Glycine and Serine Metabolism in Corynebacterium cystitidis DSM 20524
Subsystem of EMBL GEMs Corynebacterium cystitidis DSM 20524, a genome-scale metabolic model of Corynebacterium cystitidis DSM 20524. It holds 9 reactions and 10 genes.
The model file names no subsystems; reactions are grouped by the subsystem or pathway that their identifiers have in BiGG, VMH, KEGG or MetaCyc, so a group may be only a fragment of its pathway.

1. Alanine glyoxylate aminotransferase  irreversible (AGTi), EC 2.6.1.44
   L-Alanine + Glyoxylate <-> Glycine + Pyruvate  (cytosol)

2. Glycine hydroxymethyltransferase, reversible (GHMT2r), EC 2.1.2.1
   L-Serine + 5,6,7,8-Tetrahydrofolate <-> Glycine + H2O + 5,10-Methylenetetrahydrofolate  (cytosol)
   Genes: WP_092258416.1

3. D-serine dehydrogenase (DSERDHr)
   NADP+ + D-Serine <-> 2-Aminomalonate semialdehyde + H+ + NADPH  (cytosol)
   Genes: WP_092258858.1

4. L-serine dehydrogenase (LSERDHr), EC 1.1.1.276
   NADP+ + L-Serine <-> 2-Aminomalonate semialdehyde + H+ + NADPH  (cytosol)
   Genes: WP_092258858.1 or WP_092260941.1

5. Glycerate kinase (GLYCK2), EC 2.7.1.31
   ATP + (R)-Glycerate -> D-Glycerate 2-phosphate + ADP + H+  (cytosol)
   Genes: WP_092255665.1

6. Phosphoglycerate dehydrogenase (PGCD), EC 1.1.1.95
   3-Phospho-D-glycerate + NAD+ -> 3-Phosphohydroxypyruvate + H+ + NADH  (cytosol)
   Genes: WP_092257257.1

7. Phosphoserine transaminase (PSERT), EC 2.6.1.52
   3-Phosphohydroxypyruvate + L-Glutamate -> 2-Oxoglutarate + O-Phospho-L-serine  (cytosol)
   Genes: WP_092261024.1

8. Phosphoserine phosphatase (L-serine) (PSP_L), EC 3.1.3.3
   H2O + O-Phospho-L-serine -> Phosphate + L-Serine  (cytosol)
   Genes: WP_092255313.1 or WP_092257448.1 or WP_092260189.1

9. L-serine deaminase (SERD_L), EC 4.3.1.19
   L-Serine -> Ammonium + Pyruvate  (cytosol)
   Genes: WP_092258771.1